Tricarboxylic acid cycle in Mangrovimicrobium sediminis

Class: Carbohydrate metabolism. Proteins placed by automatic annotation (unreviewed entries).

Sub-pathway: isocitrate from oxaloacetate
Step 1 of 2: citrate synthase (unknown stereospecificity) (EC 2.3.3.16); citrate (Si)-synthase (EC 2.3.3.1). Genes: E4634_04245 (A0A4Z0M730), E4634_02930 (A0A4Z0M8X3)
  oxaloacetate + acetyl-CoA + H2O = citrate + CoA + H(+) [RHEA:16845]
Step 2 of 2: aconitate hydratase (EC 4.2.1.3). Genes: acnA (E4634_00995, A0A4Z0M9I7)
  citrate = D-threo-isocitrate [RHEA:10336]
Step 2 of 2: aconitate hydratase (EC 4.2.1.3); 2-methylisocitrate dehydratase (EC 4.2.1.99). Genes: acnB (E4634_01260, A0A4Z0M905)
  citrate = D-threo-isocitrate [RHEA:10336]
  (2S,3R)-3-hydroxybutane-1,2,3-tricarboxylate = 2-methyl-cis-aconitate + H2O [RHEA:17941]

Sub-pathway: succinate from succinyl-CoA (ligase route)
Step 1 of 1: succinate--CoA ligase (ADP-forming) (EC 6.2.1.5); succinate--CoA ligase (GDP-forming) (EC 6.2.1.4). Genes: sucC (E4634_04285, A0A4Z0M6C2), sucD (E4634_04290, A0A4Z0M6U2)
  succinate + ATP + CoA = succinyl-CoA + ADP + phosphate [RHEA:17661]
  GTP + succinate + CoA = succinyl-CoA + GDP + phosphate [RHEA:22120]

Sub-pathway: fumarate from succinate (eukaryal route)
Step 1 of 1: succinate dehydrogenase (EC 1.3.5.1). Genes: E4634_04260 (A0A4Z0M6T6)
  a quinone + succinate = fumarate + a quinol [RHEA:40523]

Not placed at a step:
Other members. Genes: sdhD (E4634_04255, A0A4Z0M733)
